Cytoskeleton organisation > microfilament network > actin filament protein
Vanilla planifolia, MapMan bin assignment (PLAZA 5.0)

Identifier: 20.2.1
Parent bin: Cytoskeleton organisation > microfilament network

Genes assigned to this bin (13):
HPP92_001686 HPP92_002289 HPP92_003211 HPP92_005758 HPP92_009313 HPP92_016171 HPP92_022433 HPP92_025024 HPP92_025035 HPP92_026206 HPP92_027181 HPP92_027612 HPP92_028035
